Lipid metabolism > glycerolipid biosynthesis > phosphatidate > endoplasmic reticulum phosphatidate biosynthesis > NAD-dependent glycerol-3-phosphate dehydrogenase
Allium sativum, MapMan bin assignment (PLAZA 5.0)

Identifier: 5.2.1.2.1
Parent bin: Lipid metabolism > glycerolipid biosynthesis > phosphatidate > endoplasmic reticulum phosphatidate biosynthesis

Genes assigned to this bin (8):
- Asa5G05390
- Asa2G05643
- Asa8G02329
- Asa7G01349
- Asa2G05601
- Asa7G05194
- Asa2G05602
- Asa0G03113
